Rhodobacter sphaeroides 2.4.1: enzymatic reactions outside pathways, EC 5.6

Source: GCF_000012905Cyc

Reactions:
- ATP + H2O + a supercoiled duplex DNA => ADP + phosphate + H+ + 2 single stranded DNA (EC 5.6.2; RXN-11135)
   enzyme: ATP-dependent DNA helicase RecQ, encoded by recQ (RSP_1359)
- ATP + H2O + a supercoiled duplex DNA => ADP + phosphate + 2 single stranded DNA (EC 5.6.2; RXN0-4261)
   enzyme: putative ATP-dependent helicase, encoded by RSP_0658
   enzyme: ATP-dependent helicase, encoded by RSP_0224
   enzyme: putative ATP-dependent helicase, MgpS, encoded by mgpS (RSP_2422)
   enzyme: replicative DNA helicase, encoded by dnaB (RSP_1928)
   enzyme: putative Helicase/Exonuclease, encoded by RSP_1525
- wound RNA + ATP + H2O => an unwound RNA + ADP + phosphate + H+ (EC 5.6.2; RXN-11109)
   enzyme: DEAD/DEAH box helicase, encoded by rhlE2 (RSP_0819), RSP_2013
   enzyme: ATP-dependent helicase, DEAD-box, encoded by rhlE (RSP_2536)
- a double stranded DNA + ATP => a negatively supercoiled DNA + ADP + phosphate (EC 5.6.2.2; 5.99.1.3-RXN)
   enzyme: DNA gyrase subunit A, encoded by gyrA (RSP_2630)
   enzyme: DNA gyrase subunit B, encoded by RSP_1346
   enzyme: DNA topoisomerase I, encoded by topA (RSP_2178)
   enzyme: putative DNA topoisomerase I protein, encoded by RSP_0946
- a negatively supercoiled DNA <=> a relaxed DNA (EC 5.6.2.1; 5.99.1.2-RXN)
   enzyme: DNA topoisomerase IV subunit B, encoded by parE (RSP_0772)
   enzyme: DNA topoisomerase I, encoded by topA (RSP_2178)
   enzyme: DNA topoisomerase IV subunit A, encoded by RSP_1696
   enzyme: putative DNA topoisomerase I protein, encoded by RSP_0946
